Organism: Quercus lobata
Source: MapMan bin assignment (PLAZA 5.0)

Genes assigned to this bin (2):
- FRO1 (NADH-ubiquinone oxidoreductase-like protein)
- QL05p065477

MapMan bin: Cellular respiration > oxidative phosphorylation > NADH dehydrogenase complex > non-core modules > component NduFS4
Identifier: 2.4.1.4.3
Parent bin: Cellular respiration > oxidative phosphorylation > NADH dehydrogenase complex > non-core modules
